A KEGG organism pathway
Organism: Palaeococcus pacificus (Prokaryotes > Archaea > Methanobacteriota > Palaeococcus)
The steps and any description are KEGG's general ones. This genome's genes are matched to them by orthology.

[Interactions and regulation (reference wiring, genes placed by orthology)]
  The complex of PAP_04520 [cheA] + PAP_04500 [mcp]/PAP_04930 [mcp] + PAP_04495 [cheW] activates PAP_04530 [cheY] and PAP_04525 [cheB] by phosphorylation.
  PAP_04525 [cheB] inhibits PAP_04500 [mcp]/PAP_04930 [mcp] by demethylation.
  PAP_04535 [cheR] activates PAP_04500 [mcp]/PAP_04930 [mcp] by methylation.

[Genes]
  PAP_05585: hypothetical protein [K05966; EC 2.4.2.52]
  PAP_09370: NAD-dependent malic enzyme 4 [K00027; EC 1.1.1.38]
  PAP_06825: nitrogen regulatory protein P-II [K04751]
  PAP_01370: glutamine synthetase [K01915; EC 6.3.1.2]
  PAP_04775: acetyl-CoA acetyltransferase [K00626; EC 2.3.1.9]
  PAP_04535: hypothetical protein [K00575; EC 2.1.1.80]
  PAP_04500: hypothetical protein [K03406]
  PAP_04930: hypothetical protein [K03406]
  PAP_04495: hypothetical protein [K03408]
  PAP_04520: hypothetical protein [K03407; EC 2.7.13.3]
  PAP_04530: chemotaxis protein CheY [K03413]
  PAP_04525: hypothetical protein [K03412; EC 3.1.1.61, 3.5.1.44]
  PAP_07020: UDP-N-acetylglucosamine 2-epimerase [K01791; EC 5.1.3.14]
  PAP_07025: NDP-sugar dehydrogenase [K02472; EC 1.1.1.336]

This pathway is Two-component system - Palaeococcus pacificus.
KEGG pathway ppac02020
Class: Environmental Information Processing > Signal transduction
